Organism: Gossypium hirsutum
Source: MapMan bin assignment (PLAZA 5.0)

Genes assigned to this bin (4):
Gohir.A08G179800, Gohir.A11G021800, Gohir.D08G198600, Gohir.D11G021500

MapMan bin: RNA biosynthesis > RNA polymerase II-dependent transcription > transcription initiation > TFIIe basal transcription factor heterodimer > subunit beta
Identifier: 15.3.3.3.2
Parent bin: RNA biosynthesis > RNA polymerase II-dependent transcription > transcription initiation > TFIIe basal transcription factor heterodimer
